One subsystem of AGORA2 Eggerthella lenta 326I6NA, a genome-scale metabolic model of Eggerthella lenta 326I6NA, version 2.01: 3 reactions and 4 genes.

- 2 Sucrose <-> 1F-beta-D-Fructosylsucrose + D-glucose in the cytosol. Sucrose:sucrose 1F-beta-D-fructosyltransferase, encoded by Eggerthella_lenta_326I6NA.CDS.3124 or Eggerthella_lenta_326I6NA.CDS.3124_CDS.
- D-Glucose 6-phosphate + UDPglucose -> H+ + alpha,alpha-Trehalose 6-phosphate + UDP in the cytosol. alpha,alpha-trehalose-phosphate synthase (UDP-forming) (EC 2.4.1.15), encoded by Eggerthella_lenta_326I6NA.CDS.537 or Eggerthella_lenta_326I6NA.CDS.537_CDS.
- H2O + alpha,alpha-Trehalose 6-phosphate -> phosphate + Trehalose in the cytosol. trehalose-phosphatase (EC 3.1.3.12), encoded by Eggerthella_lenta_326I6NA.CDS.537_CDS or Eggerthella_lenta_326I6NA.CDS.537.

Subsystem: Starch and sucrose metabolism